Starch and sucrose metabolism in Lactococcus lactis subsp lactis Il1403
Subsystem of AGORA2 Lactococcus lactis subsp lactis Il1403, a genome-scale metabolic model of Lactococcus lactis subsp lactis Il1403, version 2.01. It holds 17 reactions and 14 genes.
Reactions are grouped by the subsystem they have in other AGORA2 strains.

- Maltose + maltotriose → D-glucose + Maltotetraose in the cytoplasm. Amylomaltase (maltotriose) (EC 2.4.1.25), encoded by g.613.peg.2163 or g.613.peg.2372.
- 2 D-Glucose 1-phosphate + H+ ⇌ Alpha-D-Glucose 1,6-bisphosphate + D-glucose in the cytoplasm. D Glucose 1 phosphate D glucose 1 phosphate 6 phosphotransferase, encoded by g.613.peg.378.
- H2O + alpha-Methyl-D-glucoside ⇌ D-glucose + methanol in the cytoplasm. beta-glucosidase (methyl-alpha-D-glucoside) (EC 3.2.1.21), encoded by g.613.peg.384 or g.613.peg.63.
- H2O + beta-Methylglucoside ⇌ D-glucose + methanol in the cytoplasm. beta-glucosidase (EC 3.2.1.21), encoded by g.613.peg.63 or g.613.peg.384.
- Maltose + phosphate ⇌ beta D-Glucose 1-phosphate + D-glucose in the cytoplasm. Maltose phosphorylase (EC 2.4.1.8), encoded by g.613.peg.24 and unknown gene.
- phosphate + Trehalose ⇌ beta D-Glucose 1-phosphate + D-glucose in the cytoplasm. alpha,alpha-Trehalose:orthophosphate beta-D-glucosyltransferase (EC 2.4.1.64), encoded by unknown gene and g.613.peg.24.
- Maltose + Maltotetraose → D-glucose + maltopentaose in the cytoplasm. Amylomaltase (maltotetraose) (EC 2.4.1.25), encoded by g.613.peg.2163 or g.613.peg.2372.
- Maltose + maltopentaose → D-glucose + Maltohexaose in the cytoplasm. Amylomaltase (maltopentaose) (EC 2.4.1.25), encoded by g.613.peg.2372 or g.613.peg.2163.
- Maltose + Maltohexaose → D-glucose + maltoheptaose in the cytoplasm. Amylomaltase (maltohexaose) (EC 2.4.1.25), encoded by g.613.peg.2163 or g.613.peg.2372.
- cellobiose + H2O → 2 D-glucose in the cytoplasm. 1,4-beta-D-Glucan glucohydrolase (EC 3.2.1.21), encoded by g.613.peg.384 or g.613.peg.63.
- ADP alpha-D-glucoside(2-) → ADP + Glycogen + H+ in the cytoplasm. glycogen synthase (ADPGlc) (EC 2.4.1.21), encoded by g.613.peg.2334.
- Glycogen + phosphate → D-Glucose 1-phosphate in the cytoplasm. glycogen phosphorylase, encoded by g.613.peg.2035.
- 3-Phospho-D-glyceroyl phosphate + D-Glucose 1-phosphate → 3-Phospho-D-glycerate + Alpha-D-Glucose 1,6-bisphosphate in the cytoplasm. 3 phospho D glyceroyl phosphate alpha D glucose 1 phosphate 6 phosphotransferase, encoded by g.613.peg.407.
- phosphate + alpha,alpha-Trehalose 6-phosphate ⇌ D-Glucose 1-phosphate + D-Glucose 6-phosphate in the cytoplasm. trehalose 6-phosphate:phosphate b-D-glucosyltransferase (EC 2.4.1.216), encoded by g.613.peg.1818.
- H2O + Maltose → 2 D-glucose in the cytoplasm. Alpha-Glucosidase (EC 3.2.1.20), encoded by g.613.peg.336 or g.613.peg.2131 or g.613.peg.555.
- H2O + Maltose 6-phosphate → D-Glucose 6-phosphate + D-glucose in the cytoplasm. maltose-6-phosphate hydrolase (EC 3.2.1.122), no gene assigned.
- Acetyl-CoA + Maltose ⇌ Acetyl-maltose + CoA in the cytoplasm. maltose O-acetyltransferase (EC 2.3.1.79), encoded by g.613.peg.742.